AMP biosynthesis via salvage pathway in Dictyobacter kobayashii

Class: Purine metabolism. Proteins placed by automatic annotation (unreviewed entries).

Sub-pathway: AMP from ADP
Step 1 of 1: adenylate kinase (EC 2.7.4.3). Genes: adk (KDK_21920, A0A402AH03)
  AMP + ATP = 2 ADP [RHEA:12973]

Sub-pathway: AMP from adenine
Step 1 of 1: adenine phosphoribosyltransferase (EC 2.4.2.7). Genes: apt (KDK_15870, A0A402AF86)
  AMP + diphosphate = 5-phospho-alpha-D-ribose 1-diphosphate + adenine [RHEA:16609]
